Protoporphyrin-IX biosynthesis in Aphanomyces astaci

Class: Porphyrin-containing compound metabolism. Proteins placed by automatic annotation (unreviewed entries).

Sub-pathway: 5-aminolevulinate from glycine
Step 1 of 1: 5-aminolevulinate synthase (EC 2.3.1.37). Genes: B5M09_009426 (A0A397A0P4)
  succinyl-CoA + glycine + H(+) = 5-aminolevulinate + CO2 + CoA [RHEA:12921]

Sub-pathway: coproporphyrinogen-III from 5-aminolevulinate
Step 1 of 4: porphobilinogen synthase (EC 4.2.1.24). Genes: B5M09_006277 (A0A3R7W4P0)
  2 5-aminolevulinate = porphobilinogen + 2 H2O + H(+) [RHEA:24064]
Step 4 of 4: uroporphyrinogen decarboxylase (EC 4.1.1.37). Genes: B5M09_011804 (W4FBT1)
  uroporphyrinogen III + 4 H(+) = coproporphyrinogen III + 4 CO2 [RHEA:19865]
  uroporphyrinogen I + 4 H(+) = coproporphyrinogen I + 4 CO2 [RHEA:31239]

Sub-pathway: protoporphyrin-IX from protoporphyrinogen-IX
Step 1 of 1: protoporphyrinogen oxidase (EC 1.3.3.4). Genes: B5M09_000076 (A0A425D6F2)
  protoporphyrinogen IX + 3 O2 = protoporphyrin IX + 3 H2O2 [RHEA:25576]

Not placed at a step:
Other members. Genes: B5M09_003642 (A0A397FIH0)
